A KEGG organism pathway
Organism: Shewanella rhizosphaerae (Prokaryotes > Bacteria > other Gammaproteobacteria > Shewanella)
Projected from a reference pathway through KEGG orthologs, so not all of it need apply to this organism.

Interactions and regulation (reference wiring, genes placed by orthology)
  Key: -> activation, -| inhibition, => induced expression, =| repressed expression, --- binding, -+- dissociation, ..> indirect effect, -/- lost interaction, ... state change.
  K0I63_12005 [iscS]/K0I63_17320 [iscS] -> K0I63_04980 [TST]
  K0I63_12005 [iscS]/K0I63_17320 [iscS] -> tusA/K0I63_09525 [tusA]
  tusA/K0I63_09525 [tusA] -> tusD
  tusD -> tusC; K0I63_10445 [tusE]
  K0I63_10445 [tusE] -> mnmA (binding/association)
  moaD --- moeB
  moaD -> moaE
  K0I63_12005 [iscS]/K0I63_17320 [iscS] -> moeB
  tusB -> tusC
  K0I63_12005 [iscS]/K0I63_17320 [iscS] -> thiI
  thiI --- K0I63_10865 [thiF]
  thiS -> K0I63_10865 [thiF]

Genes
  K0I63_12005: IscS subfamily cysteine desulfurase [K04487; EC 2.8.1.7]
  K0I63_17320: aminotransferase class V-fold PLP-dependent enzyme [K04487; EC 2.8.1.7]
  K0I63_04980: sulfurtransferase [K01011; EC 2.8.1.1, 2.8.1.2]
  tusA (K0I63_00070): sulfurtransferase TusA [K04085; EC 2.8.1.-]
  K0I63_09525: sulfurtransferase TusA family protein [K04085; EC 2.8.1.-]
  tusB (K0I63_10440): sulfurtransferase complex subunit TusB [K07237]
  tusC (K0I63_10435): sulfurtransferase complex subunit TusC [K07236]
  tusD (K0I63_10430): sulfurtransferase complex subunit TusD [K07235; EC 2.8.1.-]
  K0I63_10445: TusE/DsrC/DsvC family sulfur relay protein [K11179; EC 2.8.1.-]
  mnmA (K0I63_07995): tRNA 2-thiouridine(34) synthase MnmA [K00566; EC 2.8.1.13]
  moaE (K0I63_00460): molybdopterin synthase catalytic subunit MoaE [K03635; EC 2.8.1.12]
  moaA (K0I63_00440): GTP 3',8-cyclase MoaA [K03639; EC 4.1.99.22]
  moaA (K0I63_19110): GTP 3',8-cyclase MoaA [K03639; EC 4.1.99.22]
  moaD (K0I63_00455): molybdopterin synthase sulfur carrier subunit [K03636]
  moeB (K0I63_00225): molybdopterin-synthase adenylyltransferase MoeB [K21029; EC 2.7.7.80]
  moaC (K0I63_00450): cyclic pyranopterin monophosphate synthase MoaC [K03637; EC 4.6.1.17]
  mog (K0I63_19615): molybdopterin adenylyltransferase [K03831; EC 2.7.7.75]
  moaB (K0I63_00445): molybdenum cofactor biosynthesis protein B [K03638; EC 2.7.7.75]
  thiI (K0I63_14300): tRNA 4-thiouridine(8) synthase ThiI [K03151; EC 2.8.1.4]
  thiS (K0I63_10860): sulfur carrier protein ThiS [K03154]
  K0I63_10865: HesA/MoeB/ThiF family protein [K03148; EC 2.7.7.73]

Name of this pathway: Sulfur relay system - Shewanella rhizosphaerae
KEGG pathway srhs04122
Class: Genetic Information Processing > Folding, sorting and degradation
